External stimuli response > symbiont > arbuscule branching > GRAS transcription factor (RAM1)
Zea mays, MapMan bin assignment (PLAZA 5.0)

Identifier: 26.10.2.1
Parent bin: External stimuli response > symbiont > arbuscule branching

Genes assigned to this bin (1):
- LOC103655152 (GRAS family protein RAM1)
